A KEGG organism pathway
Organism: Ichthyobacterium seriolicida (Prokaryotes > Bacteria > Bacteroidota > Ichthyobacterium)
Derived from the reference map by orthology, which does not show that the pathway is active here.
Only part of this genome's gene assignments is listed here.

Reaction sequence 1 (genes listed for only part of it)
1) D-Glucose 1-phosphate => dTDP-glucose. dTTP + D-Glucose 1-phosphate <=> Diphosphate + dTDP-glucose (R02328, EC 2.7.7.24). Catalysed by glucose-1-phosphate thymidylyltransferase: JBKA6_1393.
2) dTDP-glucose => dTDP-4-oxo-6-deoxy-D-glucose. dTDP-glucose <=> dTDP-4-oxo-6-deoxy-D-glucose + H2O (R06513, EC 4.2.1.46). Catalysed by dTDP-glucose 4,6-dehydratase: JBKA6_1009.
3) dTDP-4-oxo-6-deoxy-D-glucose <=> dTDP-4-dehydro-beta-L-rhamnose (R06514, EC 5.1.3.13). Catalysed by dTDP-4-dehydrorhamnose 3,5-epimerase: JBKA6_0969.
4) dTDP-4-dehydro-beta-L-rhamnose => dTDP-L-rhamnose. Reaction R02777.

Further reactions
  D-Glucose 1-phosphate <=> D-Glucose 6-phosphate (R08639, EC 5.4.2.2). Catalysed by phosphoglucomutase: JBKA6_0544.

Name of this pathway: Streptomycin biosynthesis - Ichthyobacterium seriolicida
KEGG pathway ise00521
Class: Metabolism > Biosynthesis of other secondary metabolites

Streptomycin is an aminocyclitol-aminoglycoside antibiotic produced by Streptomyces griseus. Streptomycin consists of aminocyclitol (streptidine), 6-deoxyhexose (streptose), and N-methyl-L-glucosamine moieties, which are formed by independent biosynthetic pathways. All of the moieties are derived from D-glucose. The streptidine moiety is synthesized via myo-inositol, which is then oxidized at C-1 and transaminated to give scyllo-inosamine. After phosphorylation, the compound is transamidinated by arginine. The same procedure is repeated at the C-3 position. The streptose moiety is made from D-glucose via a dTDP-glucose pathway. The exact biosynthetic route for the N-methyl-L-glucosamine moiety is unknown, though the biosynthetic gene cluster have been proposed.

Modules complete in this genome
  dTDP-L-Rha biosynthesis, Glc-1P => dTDP-L-Rha (M00793)
